Biotin biosynthesis in Fervidobacterium gondwanense DSM 13020

Class: Cofactor biosynthesis. Proteins placed by automatic annotation (unreviewed entries).

Member: 8-amino-7-oxononanoate synthase (EC 2.3.1.47). Genes: SAMN02745226_01147 (A0A1M7SQR0)
  6-carboxyhexanoyl-[ACP] + L-alanine + H(+) = (8S)-8-amino-7-oxononanoate + holo-[ACP] + CO2 [RHEA:42288]
